TCA cycle in Planktothrix agardhii No.976

Genome GCF_904830935.1 (Cyanobacteriota); 10 of 16 orthologous groups present.

- GltA, Citrate synthase (COG0372; EC 2.3.3.16): NMG88_RS17115 (WP_042153892.1, 390 aa)
  oxaloacetate + acetyl-CoA + H2O = citrate + CoA + H(+)
- AcnB, Aconitase B (COG1049; EC 4.2.1.3): NMG88_RS00110 (WP_042156720.1, 874 aa)
  citrate = D-threo-isocitrate
- Icd, Isocitrate dehydrogenase (COG0538; EC 1.1.1.42): NMG88_RS00145 (WP_254034975.1, 474 aa)
  D-threo-isocitrate + NADP(+) = 2-oxoglutarate + CO2 + NADPH
- LeuB, Isocitrate dehydrogenase (COG0473; EC 1.1.1.42): NMG88_RS00210 (WP_042156736.1, 367 aa), NMG88_RS20000 (WP_254035737.1, 354 aa)
  D-threo-isocitrate + NADP(+) = 2-oxoglutarate + CO2 + NADPH
- SucD, Succinyl-CoA synthetase, alpha subunit (COG0074; EC 6.2.1.5): NMG88_RS09490 (WP_042155658.1, 300 aa)
  succinate + ATP + CoA = succinyl-CoA + ADP + phosphate
- SucC, Succinyl-CoA synthetase, beta subunit (COG0045; EC 6.2.1.5): NMG88_RS09495 (WP_227351052.1, 384 aa)
  succinate + ATP + CoA = succinyl-CoA + ADP + phosphate
- SdhA, Succinate dehydrogenase, flavoprotein subunit (COG1053; EC 1.3.5.1): NMG88_RS18750 (WP_227351141.1, 575 aa)
  a quinone + succinate = fumarate + a quinol
- SdhB/FrdB, Succinate dehydrogenase, Fe-S protein subunit (COG0479; EC 1.3.5.1): NMG88_RS20545 (WP_027249621.1, 337 aa)
  a quinone + succinate = fumarate + a quinol
- FumC, Fumarase hydratase, class II (COG0114; EC 4.2.1.2): NMG88_RS19695 (WP_254035726.1, 467 aa)
  (S)-malate = fumarate + H2O
- Mdh, Malate dehydrogenase (COG0039; EC 1.1.1.37): NMG88_RS00050 (WP_042157987.1, 322 aa)
  (S)-malate + NAD(+) = oxaloacetate + NADH + H(+)
Not found in this genome: AcnA (COG1048), IcdM (COG2838), SucA (COG0567), TtdA (COG1951), FumA (COG1838), AllD (COG2055)
